# LOC105167437 targets

Organism: Sesamum indicum
Source: PlantRegMap
Method: promoter scan with the factor's binding motif, no further support

Genes with the motif in their promoter (614):
LOC105160962, LOC105155969, LOC105157311, LOC105178789, LOC105175402, LOC105163529, LOC105172238, LOC105156927, LOC105175799, LOC105170794, LOC105177557, LOC105174629, LOC105177881, LOC105168943, LOC105164268, LOC105165642, LOC105166440, LOC105165672, LOC105164647, LOC105172573, LOC105163012, LOC105162693, LOC105162060, LOC105165030, LOC105173576,
LOC105167876, LOC105172384, LOC105171880, LOC105158736, LOC105157630, LOC105177314, LOC105155990, LOC105168695, LOC105174921, LOC105164536, LOC105167287, LOC105155516, LOC105178147, LOC105174682, LOC105179675, LOC105161073, LOC105158692, LOC105169717, LOC105161105, LOC105176137, LOC105168052, LOC105168761, LOC105163920, LOC105173203, LOC105162339,
LOC105179056, LOC105170342, LOC105177206, LOC105166908, LOC105167267, LOC105159077, LOC105170208, LOC105169131, LOC105178262, LOC105171034, LOC105173427, LOC105179887, LOC105176821, LOC105163556, LOC105157883, LOC105156440, LOC105165744, LOC105170417, LOC105166212, LOC105176969, LOC105168240, LOC105180284, LOC105167896, LOC105175507, LOC105178201,
LOC105155477, LOC105164786, LOC105175728, LOC105158669, LOC105160519, LOC105170683, LOC105173122, LOC105173934, LOC105173335, LOC105160095, LOC105162377, LOC105164453, LOC105172405, LOC105167819, LOC105157551, LOC105169659, LOC105158771, LOC105167691, LOC105157269, LOC105172330, LOC105174120, LOC105156806, LOC105163794, LOC105160372, LOC105179665,
LOC105161449, LOC105167010, LOC105164543, LOC105163864, LOC105157004, LOC105177783, LOC105169076, LOC105156305, LOC105170950, LOC105167831, LOC105175319, LOC105178350, LOC105166861, LOC105170264, LOC105169704, LOC105173187, LOC105156262, LOC105158460, LOC105178226, LOC105165040, LOC105165381, LOC105155934, LOC105176719, LOC105175603, LOC105171475,
LOC105175198, LOC105173545, LOC105166487, LOC105165704, LOC105162226, LOC105175249, LOC105163963, LOC105170425, LOC105168915, LOC105163467, LOC105156693, LOC105172532, LOC105160786, LOC105170843, LOC105162340, LOC105167370, LOC105176392, LOC105156433, LOC105161408, LOC105159698, LOC105167555, LOC105166219, LOC105169309, LOC105165265, LOC105177275,
LOC105158035, LOC105176680, LOC105178325, LOC105156578, LOC105174673, LOC105169482, LOC105164624, LOC105169045, LOC105169546, LOC105160949, LOC105171501, LOC105164835, LOC105174392, LOC105176758, LOC105156461, LOC105179010, LOC105160177, LOC105170905, LOC105164631, LOC105169836, LOC105166340, LOC105158248, LOC105168554, LOC105172144, LOC105176344,
LOC105162562, LOC105170251, LOC105175802, LOC105175689, LOC105162506, LOC105171797, LOC105172718, LOC105163005, TRNAR-UCU, LOC105160870, LOC105158458, LOC105176397, LOC105159555, LOC105172739, LOC105172966, LOC105161518, LOC105175333, LOC105157530, LOC105156404, LOC105176269, LOC105165666, LOC105174568, LOC105179385, LOC105170596, LOC105157621,
LOC105167120, LOC105156333, LOC105163477, LOC105165874, LOC105169874, LOC105177827, LOC105172869, LOC105178857, LOC105166153, LOC105159106, LOC105171252, LOC105169968, LOC105157826, LOC105160736, LOC105163053, LOC105171335, LOC105165424, LOC105174000, LOC105162663, LOC105156944, LOC105157314, LOC105170921, LOC105171234, LOC105176674, LOC105160558,
LOC105177240, LOC105158345, LOC105155615, LOC105178673, LOC105163426, LOC105168730, LOC105165325, LOC105174209, LOC105175510, LOC105176676, LOC105178116, LOC105169950, LOC105167693, LOC105165909, LOC105160794, LOC105162910, LOC105156570, LOC105159342, LOC105162880, LOC105171784, LOC105157406, LOC105162022, LOC105179968, LOC105172929, LOC105172689,
LOC105163166, LOC105170813, LOC105169960, LOC105173311, LOC105177386, LOC105163051, LOC105172571, LOC105165784, LOC105167091, LOC105177410, LOC105172134, LOC105173989, LOC105158619, LOC105164965, LOC105159174, LOC105159920, LOC105165674, LOC105169132, LOC105160261, LOC105178159, LOC105166191, LOC105167137, LOC105159068, LOC105172436, LOC105159303,
LOC105166063, LOC105166396, LOC105164204, LOC105176918, LOC105164201, LOC105160687, LOC105173597, LOC105158086, LOC105158443, LOC105176786, LOC105178708, LOC105167642, LOC105156373, LOC105176655, LOC105175103, LOC105174868, LOC105168800, LOC105174962, LOC105171893, LOC105177608, LOC105168067, LOC105171684, LOC105168204, LOC105158559, LOC105164991,
LOC105175563, LOC105156160, LOC105176031, LOC105171329, LOC105175295, LOC105163501, LOC105175702, LOC105174230, LOC105161505, LOC105168276, LOC105177843, LOC105159620, LOC105177311, LOC105180281, LOC105179307, LOC105169965, LOC105162853, LOC105163168, LOC105176352, LOC105173698, LOC105173044, LOC105173855, LOC105167818, LOC105179002, LOC105164342,
LOC105170116, LOC105179304, LOC105167274, LOC105167556, LOC105165033, LOC105168051, LOC105163379, LOC105168529, LOC105166360, LOC105170808, LOC105168465, LOC105167715, LOC105178044, LOC105180161, LOC105175279, LOC105162607, LOC105180110, LOC105172293, LOC105164208, LOC105163323, LOC105165462, LOC105160909, LOC105155928, LOC105159152, LOC105179140,
LOC105162814, LOC105157592, LOC105175032, LOC105164623, LOC105175751, LOC105164544, LOC105168879, LOC105177427, LOC105175277, LOC105172755, LOC105157125, LOC105167355, LOC105160690, LOC105163629, LOC105165126, LOC105169746, LOC105163516, LOC105164669, LOC105164047, LOC105157316, LOC105161404, LOC105170685, LOC105176406, LOC105168085, LOC105161500,
LOC105176433, LOC105169356, LOC105162306, LOC105172132, LOC105170742, LOC105175332, LOC105160070, LOC105175589, LOC105166821, LOC105164041, LOC105168974, LOC105165278, LOC105165262, LOC105177826, LOC105158078, LOC105175863, LOC105168979, LOC105161026, LOC105171073, LOC105163038, LOC105156078, LOC105174877, LOC105175042, LOC105156739, LOC105176374,
LOC105172656, LOC105158253, LOC105169229, LOC105175374, LOC105161703, LOC105162061, LOC105176246, LOC105159480, LOC105179931, LOC105159686, LOC105163370, LOC105157033, LOC105168675, LOC105166536, LOC105173398, LOC105169688, LOC105162931, LOC105177692, LOC105167334, LOC105177287, LOC105174006, LOC105158571, LOC105176258, LOC105178115, LOC105157996,
LOC105168706, LOC105179214, LOC105171443, LOC105169004, LOC105169748, LOC105162825, LOC105171214, LOC105164361, LOC105179489, LOC105164785, LOC105174864, LOC105156335, LOC105170790, LOC105177538, LOC105169823, LOC105163332, LOC105179023, LOC105172312, LOC105169005, LOC105168541, LOC105174327, LOC105155357, LOC105164921, LOC105179397, LOC105171898,
LOC105174151, LOC105179553, LOC105156716, LOC105174697, LOC105161559, LOC105177441, LOC105179082, LOC105175017, LOC105159265, LOC105156777, LOC105180321, LOC105159459, LOC105168252, LOC105161075, LOC105167579, LOC105163488, LOC105177169, LOC105155380, LOC105172707, LOC105161984, LOC105177543, LOC105163070, LOC105177460, LOC105169538, LOC105169313,
LOC105156729, LOC105167939, LOC105171373, LOC105163452, LOC105157956, LOC105166049, LOC105177157, LOC105156479, LOC105177984, LOC105157048, LOC105170907, LOC105176740, LOC105163828, LOC105166323, LOC105173972, LOC105179981, LOC105161652, LOC105176950, LOC105158374, LOC105167117, LOC105158368, LOC105158580, LOC105168258, LOC105157499, LOC105155180,
LOC105170678, LOC105155175, LOC105165663, LOC105176895, LOC105171493, LOC105171935, LOC105165570, LOC105174830, LOC105171677, LOC105156574, LOC105174752, LOC105172717, LOC105159451, LOC105169631, LOC105174086, LOC105162701, LOC105171456, LOC105170018, LOC105162242, LOC105163137, LOC105172678, LOC105171733, LOC105179909, LOC105156828, LOC105169362,
LOC105158545, LOC105159300, LOC105157865, LOC105170130, LOC105174356, LOC105171437, LOC105156052, LOC105173577, LOC105167914, LOC105174085, LOC105171865, LOC105157297, LOC105179857, LOC105172180, LOC105165726, LOC105172272, LOC105155646, LOC105156714, LOC105172072, LOC105174876, LOC105170404, LOC105164548, LOC105172981, LOC105156164, LOC105169000,
LOC105170221, LOC105162028, LOC105159818, LOC105169267, LOC105174865, LOC105174518, LOC105163507, LOC105163060, LOC105168513, LOC105169290, LOC105175786, LOC105175152, LOC105176617, LOC105167266, LOC105170481, LOC105157395, LOC105174954, LOC105167999, LOC105160150, LOC105163081, LOC105164906, LOC105164393, LOC105172578, LOC105157977, LOC105157488,
LOC105165450, LOC105173228, LOC105167430, LOC105175734, LOC105156607, LOC105163785, LOC105165217, LOC105175067, LOC105155818, LOC105157112, LOC105173637, LOC105162830, LOC105155882, LOC105171580, LOC105157862, LOC105170760, LOC105172866, LOC105175106, LOC105165417, LOC105155255, LOC105165327, LOC105157368, LOC105155545, LOC105165861, LOC105161517,
LOC105156498, LOC105175812, LOC105173624, LOC105167867, LOC105174556, LOC105177274, LOC105176690, LOC105167768, LOC105172298, LOC105177058, LOC105173056, LOC105176447, LOC105166454, LOC105162005
